Photobacterium_phosphoreum_S39_bc34_testmultiplegenomes (TheMEMOLab/SalmonMicrobialGenomeAtlas_SMGA): Exchange and demand reactions
Organism: Photobacterium phosphoreum
8 reactions.

Boundary reactions, extracellular space, both ways: 2 Aminoethyl phosphonate; N-Acetylmuramate; Methane; Enterochelin; Fe(III)dicitrate; Fe-enterobactin; Tungstate.
Boundary reactions, cytosol, both ways: S-Adenosyl-4-methylthio-2-oxobutanoate.